One subsystem of AGORA2 Lactobacillus murinus ERR2221126, a genome-scale metabolic model of Lactobacillus murinus ERR2221126, version 2.01: 3 reactions and 3 genes.
Reactions are grouped by the subsystem they have in other AGORA2 strains.

- D-Glutamate <=> L-glutamate in the cytoplasm. glutamate racemase (EC 5.1.1.3), encoded by ERR2221126.contigs.RAST.CDS.624.
- ATP + L-glutamate + Ammonium => ADP + L-glutamine + H+ + phosphate in the cytoplasm. Glutamine Synthetase (EC 6.3.1.2), encoded by ERR2221126.contigs.RAST.CDS.373.
- L-glutamate + H2O + NADP+ <=> 2-Oxoglutarate + H+ + NADPH + Ammonium in the cytoplasm. glutamate dehydrogenase (NADP) (EC 1.4.1.4), encoded by ERR2221126.contigs.RAST.CDS.1521.

Subsystem: Glutamate metabolism